Organism: Brachypodium distachyon
Source: BrachyCyc Gramene table (computationally predicted pathway/genome database)

Steps:
1. S-adenosyl-L-methionine => 3 H+ + L-nicotianamine + 3 S-methyl-5'-thioadenosine (EC 2.5.1.43)
   enzyme: ORF, encoded by BRADI3G21040, BRADI1G17090, BRADI1G64487, BRADI1G64500, BRADI3G45350
   enzyme: oxidoreductase activity, encoded by BRADI3G10520

Genes (6): BRADI3G21040, BRADI1G17090, BRADI1G64487, BRADI3G10520, BRADI1G64500, BRADI3G45350

This is the pathway nicotianamine biosynthesis

Identifier: PWY-5957
Synonyms: NA biosynthesis
Pathway class: Secondary Metabolite Biosynthesis
Evidence in the reference record: experimental
References: PMID 14690510

Summary (from the reference record of this pathway):
L-nicotianamine (NA) is ubiquitous throughout the plant kingdom acting as general chelator and is implicated in the maintenance of Fe homeostasis. Several studies have shown that L-nicotianamine is involved in long distance transport of metal ions and is directly associated with the regulation of metal transfer within cells [PMID 12782722]. L-nicotianamine is present in all plant organs but is never secreted out. Thus, NA has a physiological role in iron-trafficking internally [PMID 10069850]. Studies with transgenic Nicotiana tabacum plants have shown that L-nicotianamine affects flower morphogenesis at very low concentrations, normal flower development requires higher NA concentrations. L-nicotianamine and iron are required for normal flower development [PMID 12782722].
